# Homologous recombination - Atrimonas thermophila
KEGG pathway atho03440
Organism: Atrimonas thermophila (Prokaryotes > Bacteria > Atribacterota > Atrimonas)
Projected from a reference pathway through KEGG orthologs, so not all of it need apply to this organism.
Class: Genetic Information Processing > Replication and repair

## Genes
- M15_15180: hypothetical protein [K07462; EC 3.1.-.-]
- M15_12480: hypothetical protein [K03111]
- M15_22160: hypothetical protein [K03111]
- recF (M15_00030): (GenBank) DNA replication/repair protein RecF [K03629]
- M15_09470: hypothetical protein [K03584]
- recR (M15_22270): (GenBank) recombination mediator RecR [K06187]
- recA (M15_07540): (GenBank) recombinase RecA [K03553]
- ruvA (M15_15280): (GenBank) Holliday junction branch migration protein RuvA [K03550]
- ruvB (M15_15270): (GenBank) Holliday junction branch migration DNA helicase RuvB [K03551; EC 5.6.2.4]
- ruvC_1 (M15_04740): (GenBank) crossover junction endodeoxyribonuclease RuvC [K01159; EC 3.1.21.10]
- ruvC_2 (M15_15290): (GenBank) crossover junction endodeoxyribonuclease RuvC [K01159; EC 3.1.21.10]
- recG (M15_08560): (GenBank) ATP-dependent DNA helicase RecG [K03655; EC 5.6.2.4]
- M15_07970: DNA polymerase III subunit alpha [K02337; EC 2.7.7.7]
- dnaN (M15_00020): (GenBank) DNA polymerase III subunit beta [K02338; EC 2.7.7.7]
- dnaX (M15_22250): (GenBank) DNA polymerase III subunit gamma/tau [K02343; EC 2.7.7.7]
- M15_10000: hypothetical protein [K02341; EC 2.7.7.7]
- M15_08640: hypothetical protein [K04066; EC 5.6.2.4]
